Organism: Mycobacterium fragae. Proteins placed by automatic annotation (unreviewed entries).

Sub-pathway: UDP from UMP (UMPK route)
Step 1 of 1: UMP kinase (EC 2.7.4.22). Genes: pyrH (AWC06_13010, A0A1X1UX47)
  UMP + ATP = UDP + ADP [RHEA:24400]

Sub-pathway: CTP from UDP
Step 2 of 2: CTP synthase (glutamine hydrolyzing) (EC 6.3.4.2). Genes: pyrG (AWC06_14175, A0A1X1UUH3)
  UTP + L-glutamine + ATP + H2O = CTP + L-glutamate + ADP + phosphate + 2 H(+) [RHEA:26426]
  UTP + NH4(+) + ATP = CTP + ADP + phosphate + 2 H(+) [RHEA:16597]
  L-glutamine + H2O = L-glutamate + NH4(+) [RHEA:15889]

Pathway: CTP biosynthesis via de novo pathway (pyrimidine metabolism) in Mycobacterium fragae.
